Glycine biosynthesis in Blastococcus aurantiacus

Class: Amino-acid biosynthesis. Proteins placed by automatic annotation (unreviewed entries).

Sub-pathway: glycine from L-serine
Step 1 of 1: glycine hydroxymethyltransferase (EC 2.1.2.1). Genes: glyA (SAMN05660662_2585, A0A1G7LYN9)
  (6R)-5,10-methylene-5,6,7,8-tetrahydrofolate + glycine + H2O = (6S)-5,6,7,8-tetrahydrofolate + L-serine [RHEA:15481]
